SIRT6: predicted functional interactions
Reactome functional interaction network. Organism: Homo sapiens.

SIRT6 has a predicted functional interaction (classifier score) with DMAP1 (0.89), MYC (0.91), RRM2B (0.89).